Protoheme biosynthesis in Pseudorhodoferax soli

Class: Porphyrin-containing compound metabolism. Proteins placed by automatic annotation (unreviewed entries).

Sub-pathway: protoheme from protoporphyrin-IX
Step 1 of 1: protoporphyrin ferrochelatase (EC 4.98.1.1); coproporphyrin ferrochelatase (EC 4.99.1.9). Genes: hemH (DES41_114124, A0A368XA19)
  heme b + 2 H(+) = protoporphyrin IX + Fe(2+) [RHEA:22584]
  Fe-coproporphyrin III + 2 H(+) = coproporphyrin III + Fe(2+) [RHEA:49572]
